Clusters of the STRING functional association network
Organism: Lupinus angustifolius

UDP-xylose transmembrane transport, and UDP-galactose transmembrane transport: TanjilG_24394, TanjilG_13578, TanjilG_31919, TanjilG_00828, TanjilG_13458
UDP-xylose transmembrane transport, and Triose phosphate transport: TanjilG_09548, TanjilG_09549, TanjilG_10732, TanjilG_31944, TanjilG_00607, TanjilG_00268, TanjilG_23808, TanjilG_30197, TanjilG_00780, TanjilG_23598, TanjilG_19049
Triose phosphate transport, and UDP-xylose transmembrane transport: TanjilG_09548, TanjilG_10732, TanjilG_31944, TanjilG_00607, TanjilG_00268, TanjilG_00780
Late embryogenesis abundant protein 1/2/D7, and Late exocytosis, associated with Golgi transport: TanjilG_29941, TanjilG_07716, TanjilG_07717, TanjilG_28028, TanjilG_22441
Mixed, incl. E3 ubiquitin-protein ligase PUB22/23/24-like, and VQ motif-containing protein 1/10: TanjilG_18046, TanjilG_27409, TanjilG_12260, TanjilG_21706, TanjilG_14672, TanjilG_24155, TanjilG_23973, TanjilG_10856, TanjilG_11717, TanjilG_18316, TanjilG_32678, TanjilG_25066, TanjilG_19804, TanjilG_27373, TanjilG_19643, TanjilG_10280, TanjilG_31893, TanjilG_23190, TanjilG_29800, TanjilG_00297, TanjilG_22024, TanjilG_09800, TanjilG_09848, TanjilG_08713, TanjilG_12456, TanjilG_29422, TanjilG_32583, TanjilG_32630, TanjilG_23677, TanjilG_23689, TanjilG_19705, TanjilG_10225, TanjilG_03127, TanjilG_03333, TanjilG_28228, TanjilG_01332, TanjilG_01331, TanjilG_30665, TanjilG_30566, TanjilG_30668, TanjilG_04240, TanjilG_04242, TanjilG_18844, TanjilG_04592, TanjilG_20346
Mixed, incl. E3 ubiquitin-protein ligase PUB22/23/24-like, and Branched-chain amino acid transmembrane transporter activity: TanjilG_18046, TanjilG_27409, TanjilG_14672, TanjilG_24155, TanjilG_23973, TanjilG_10856, TanjilG_25066, TanjilG_19804, TanjilG_27373, TanjilG_19643, TanjilG_00297, TanjilG_22024, TanjilG_09800, TanjilG_09848, TanjilG_12456, TanjilG_29422, TanjilG_32583, TanjilG_32630, TanjilG_23677, TanjilG_23689, TanjilG_10225, TanjilG_03127, TanjilG_03333, TanjilG_28228, TanjilG_01332, TanjilG_01331, TanjilG_30566, TanjilG_30668, TanjilG_04240, TanjilG_04242, TanjilG_18844, TanjilG_04592
Mixed, incl. E3 ubiquitin-protein ligase PUB22/23/24-like, and HMG-box domain: TanjilG_27409, TanjilG_14672, TanjilG_24155, TanjilG_23973, TanjilG_10856, TanjilG_25066, TanjilG_19804, TanjilG_27373, TanjilG_19643, TanjilG_00297, TanjilG_09800, TanjilG_29422, TanjilG_32583, TanjilG_32630, TanjilG_23677, TanjilG_23689, TanjilG_10225, TanjilG_03127, TanjilG_03333, TanjilG_28228, TanjilG_01332, TanjilG_01331, TanjilG_30566, TanjilG_04240, TanjilG_04242, TanjilG_18844, TanjilG_04592
E3 ubiquitin-protein ligase PUB22/23/24-like, and HMG-box domain: TanjilG_14672, TanjilG_24155, TanjilG_25066, TanjilG_19804, TanjilG_19643, TanjilG_00297, TanjilG_09800, TanjilG_29422, TanjilG_32630, TanjilG_23677, TanjilG_23689, TanjilG_10225, TanjilG_03127, TanjilG_28228, TanjilG_01332, TanjilG_01331, TanjilG_30566, TanjilG_04242, TanjilG_18844
Mixed, incl. HMG-box domain, and Respiratory burst: TanjilG_14672, TanjilG_24155, TanjilG_19804, TanjilG_19643, TanjilG_00297, TanjilG_09800, TanjilG_23689, TanjilG_10225, TanjilG_03127, TanjilG_01331, TanjilG_30566, TanjilG_04242
Integument development, and HMG-box domain: TanjilG_14672, TanjilG_19804, TanjilG_23689, TanjilG_30566, TanjilG_04242
HMG-box domain, and Zinc finger, C3HC4 type (RING finger): TanjilG_24155, TanjilG_09800, TanjilG_10225, TanjilG_03127, TanjilG_01331
E3 ubiquitin-protein ligase PUB22/23/24-like, and At1g76070-like: TanjilG_25066, TanjilG_29422, TanjilG_32630, TanjilG_23677, TanjilG_28228, TanjilG_01332, TanjilG_18844
Mixed, incl. Respiratory burst, and PUB protein, U-box domain, plant: TanjilG_27409, TanjilG_23973, TanjilG_10856, TanjilG_27373, TanjilG_32583, TanjilG_04240, TanjilG_04592
PHAF1/Protein broad-minded, and Branched-chain amino acid transmembrane transporter activity: TanjilG_18046, TanjilG_22024, TanjilG_09848, TanjilG_12456, TanjilG_30668
Mixed, incl. VQ motif-containing protein 1/10, and Putative cell wall protein: TanjilG_21706, TanjilG_11717, TanjilG_18316, TanjilG_32678, TanjilG_10280, TanjilG_31893, TanjilG_23190, TanjilG_29800, TanjilG_19705, TanjilG_30665, TanjilG_20346
VQ motif-containing protein 1/10, and VQ motif-containing protein 4/11/13/19/31/33: TanjilG_21706, TanjilG_32678, TanjilG_31893, TanjilG_23190, TanjilG_29800, TanjilG_20346
Mixed, incl. Zinc finger, RING-H2-type, and Organ specific protein: TanjilG_05372, TanjilG_05377, TanjilG_12040, TanjilG_23255, TanjilG_08380, TanjilG_32449, TanjilG_12944, TanjilG_12875, TanjilG_31602, TanjilG_22430
Zinc finger, RING-H2-type, and UspA: TanjilG_05372, TanjilG_23255, TanjilG_32449, TanjilG_31602, TanjilG_22430
Mixed, incl. Molybdopterin oxidoreductase, and NADH:ubiquinone oxidoreductase, 30kDa subunit: TanjilG_10086, TanjilG_30778, TanjilG_27324, TanjilG_19726, TanjilG_21291
Ring finger: TanjilG_26754, TanjilG_05101, TanjilG_12257, TanjilG_06192, TanjilG_13769, TanjilG_14870, TanjilG_20972, TanjilG_18003, TanjilG_31553, TanjilG_16525, TanjilG_03837, TanjilG_10101, TanjilG_28427, TanjilG_12763, TanjilG_06103, TanjilG_22923, TanjilG_20465, TanjilG_06732, TanjilG_07766, TanjilG_13013, TanjilG_32167, TanjilG_02460, TanjilG_02456, TanjilG_11435, TanjilG_02146, TanjilG_05394, TanjilG_02455, TanjilG_31173, TanjilG_07181, TanjilG_00865, TanjilG_20606, TanjilG_04895, TanjilG_04855, TanjilG_22113, TanjilG_00453, TanjilG_00514, TanjilG_17111, TanjilG_05812, TanjilG_09649, TanjilG_10498, TanjilG_29568, TanjilG_00624, TanjilG_00671, TanjilG_32571, TanjilG_23623, TanjilG_14976, TanjilG_20117, TanjilG_28212, TanjilG_24686, TanjilG_08124, TanjilG_18916, TanjilG_18992, TanjilG_13497, TanjilG_25272
Mixed, incl. E3 ubiquitin-protein ligase MBR1/2-like, and RING-H2 finger protein ATL10/ATL75-79-like: TanjilG_26754, TanjilG_05101, TanjilG_06192, TanjilG_13769, TanjilG_20972, TanjilG_18003, TanjilG_31553, TanjilG_16525, TanjilG_03837, TanjilG_10101, TanjilG_28427, TanjilG_12763, TanjilG_06103, TanjilG_22923, TanjilG_20465, TanjilG_06732, TanjilG_02460, TanjilG_02456, TanjilG_11435, TanjilG_02146, TanjilG_05394, TanjilG_02455, TanjilG_31173, TanjilG_07181, TanjilG_00865, TanjilG_20606, TanjilG_04895, TanjilG_04855, TanjilG_22113, TanjilG_00514, TanjilG_17111, TanjilG_09649, TanjilG_10498, TanjilG_00624, TanjilG_32571, TanjilG_23623, TanjilG_14976, TanjilG_20117, TanjilG_28212, TanjilG_24686, TanjilG_08124, TanjilG_18916, TanjilG_13497, TanjilG_25272
Mixed, incl. RING-H2 finger protein ATL10/ATL75-79-like, and RING-H2 finger protein ATL1/ATL16-like: TanjilG_26754, TanjilG_06192, TanjilG_20972, TanjilG_16525, TanjilG_10101, TanjilG_28427, TanjilG_20465, TanjilG_02456, TanjilG_05394, TanjilG_02455, TanjilG_07181, TanjilG_04895, TanjilG_00514, TanjilG_17111, TanjilG_09649, TanjilG_10498, TanjilG_00624, TanjilG_23623, TanjilG_14976, TanjilG_20117, TanjilG_28212, TanjilG_24686, TanjilG_08124, TanjilG_18916, TanjilG_13497
Mostly uncharacterized, incl. RING-H2 finger protein ATL10/ATL75-79-like, and Negative regulation of gibberellic acid mediated signaling pathway: TanjilG_26754, TanjilG_06192, TanjilG_16525, TanjilG_10101, TanjilG_20465, TanjilG_05394, TanjilG_02455, TanjilG_04895, TanjilG_00514, TanjilG_09649, TanjilG_10498, TanjilG_00624, TanjilG_23623, TanjilG_14976, TanjilG_24686, TanjilG_18916, TanjilG_13497
Mostly uncharacterized, incl. Negative regulation of gibberellic acid mediated signaling pathway, and RING-H2 finger protein ATL1/ATL16-like: TanjilG_26754, TanjilG_06192, TanjilG_16525, TanjilG_10101, TanjilG_04895, TanjilG_00514, TanjilG_10498, TanjilG_00624, TanjilG_23623, TanjilG_18916, TanjilG_13497
Mixed, incl. RING-H2 finger protein ATL1/ATL16-like, and Domain of unknown function DUF1117: TanjilG_06192, TanjilG_00514, TanjilG_10498, TanjilG_00624, TanjilG_18916, TanjilG_13497
Blue light signaling pathway, and Ring finger: TanjilG_20972, TanjilG_28427, TanjilG_07181, TanjilG_20117, TanjilG_28212
Mixed, incl. E3 ubiquitin-protein ligase MBR1/2-like, and E3 ubiquitin-protein ligase RING1-like: TanjilG_05101, TanjilG_13769, TanjilG_18003, TanjilG_31553, TanjilG_03837, TanjilG_12763, TanjilG_06103, TanjilG_22923, TanjilG_06732, TanjilG_11435, TanjilG_02146, TanjilG_20606, TanjilG_04855, TanjilG_32571, TanjilG_25272
Mixed, incl. E3 ubiquitin-protein ligase MBR1/2-like, and E3 ubiquitin-protein ligase RING1-like: TanjilG_03837, TanjilG_06103, TanjilG_06732, TanjilG_20606, TanjilG_04855, TanjilG_25272
RING-H2 finger protein ATL20-22-like, and E3 ubiquitin-protein ligase MBR1/2-like: TanjilG_18003, TanjilG_31553, TanjilG_22923, TanjilG_02146, TanjilG_32571
Negative regulation of gibberellic acid mediated signaling pathway, and Putative RING-H2 finger protein ATL71-like: TanjilG_07766, TanjilG_05812, TanjilG_29568, TanjilG_00671, TanjilG_18992
Mixed, incl. Domain of unknown function DUF1117, and Ras GTPase-activating protein-binding protein: TanjilG_05155, TanjilG_11328, TanjilG_29263, TanjilG_00024, TanjilG_23852, TanjilG_12559, TanjilG_23533, TanjilG_07707, TanjilG_03317, TanjilG_15926, TanjilG_21320, TanjilG_29070, TanjilG_13405
Domain of unknown function DUF1117, and Ubiquitin protein ligase binding: TanjilG_11328, TanjilG_29263, TanjilG_12559, TanjilG_23533, TanjilG_13405
Mixed, incl. E3 ubiquitin-protein ligase RING1-like, and E3 ubiquitin-protein ligase MBR1/2-like: TanjilG_24093, TanjilG_29183, TanjilG_21943, TanjilG_07458, TanjilG_29861
Mixed, incl. Quinone oxidoreductase PIG3, and F-box-like: TanjilG_11084, TanjilG_25109, TanjilG_22236, TanjilG_12912, TanjilG_25140, TanjilG_03803, TanjilG_19813, TanjilG_09561, TanjilG_10714, TanjilG_29894, TanjilG_06791, TanjilG_09053, TanjilG_17864, TanjilG_21999, TanjilG_27149, TanjilG_12287, TanjilG_07372, TanjilG_26300, TanjilG_08648, TanjilG_03121, TanjilG_22815, TanjilG_08010, TanjilG_21419, TanjilG_18493
Mixed, incl. Quinone oxidoreductase PIG3, and F-box-like: TanjilG_11084, TanjilG_22236, TanjilG_25140, TanjilG_03803, TanjilG_19813, TanjilG_10714, TanjilG_09053, TanjilG_17864, TanjilG_21999, TanjilG_27149, TanjilG_08648, TanjilG_03121, TanjilG_22815, TanjilG_08010
F-box-like, and Microgametogenesis: TanjilG_25140, TanjilG_10714, TanjilG_21999, TanjilG_08648, TanjilG_03121
Quinone oxidoreductase PIG3, and Zinc-ribbon: TanjilG_11084, TanjilG_03803, TanjilG_09053, TanjilG_17864, TanjilG_08010
Mixed, incl. SRC2/BAP, C2 domain, and Programmed cell death protein 2, C-terminal: TanjilG_25109, TanjilG_12912, TanjilG_09561, TanjilG_29894, TanjilG_06791, TanjilG_12287, TanjilG_07372, TanjilG_26300, TanjilG_21419, TanjilG_18493
SRC2/BAP, C2 domain, and Protein import into nucleus: TanjilG_06791, TanjilG_12287, TanjilG_26300, TanjilG_21419, TanjilG_18493
Mixed, incl. Positive regulation of abscisic acid-activated signaling pathway, and Probable E3 ubiquitin-protein ligase XERICO-like: TanjilG_23290, TanjilG_18004, TanjilG_31969, TanjilG_24314, TanjilG_23942, TanjilG_23909, TanjilG_24012, TanjilG_06763, TanjilG_18345, TanjilG_23075, TanjilG_22249, TanjilG_11327, TanjilG_11621, TanjilG_11105, TanjilG_25091, TanjilG_03443, TanjilG_24540, TanjilG_26558, TanjilG_04897, TanjilG_00499, TanjilG_26158, TanjilG_10411, TanjilG_29676, TanjilG_29627, TanjilG_00773, TanjilG_23316, TanjilG_24555, TanjilG_24648, TanjilG_08052, TanjilG_21319, TanjilG_18865, TanjilG_19035, TanjilG_14512, TanjilG_29075
